Pyruvate fermentation in Pelagicoccus albus

Class: Fermentation. Proteins placed by automatic annotation (unreviewed entries).

Sub-pathway: formate from pyruvate
Step 1 of 1: formate C-acetyltransferase (EC 2.3.1.54). Genes: pflB (H5P27_11940, A0A7X1E8V3)
  formate + acetyl-CoA = pyruvate + CoA [RHEA:11844]
